N(7)-methylguanine-tRNA biosynthesis in Streptomyces vietnamensis

Class: tRNA modification. Proteins placed by automatic annotation (unreviewed entries).

Member: tRNA (guanine(46)-N(7))-methyltransferase (EC 2.1.1.33). Genes: trmB (SVTN_20220, A0A0B5I163)
  guanosine(46) in tRNA + S-adenosyl-L-methionine = N(7)-methylguanosine(46) in tRNA + S-adenosyl-L-homocysteine [RHEA:42708]
